Pathway: Fatty acid biosynthesis - Harpia harpyja (harpy eagle)
KEGG pathway hhar00061
Organism: Harpia harpyja (harpy eagle) (Eukaryotes > Animals > Birds > Accipitriformes)
The steps and any description are KEGG's general ones. This genome's genes are matched to them by orthology.
Only part of this genome's gene assignments is listed here.
Class: Metabolism > Lipid metabolism

## Fatty acid biosynthesis, elongation (module M00083, complete in this genome)
(1) Acetyl-[acyl-carrier protein] + Malonyl-[acyl-carrier protein] => Acetoacetyl-[acp]. Acetyl-[acyl-carrier protein] + Malonyl-[acyl-carrier protein] <=> Acetoacetyl-[acp] + CO2 + Acyl-carrier protein (R04355, EC 2.3.1.179, 2.3.1.85). Catalysed by fatty acid synthase, animal type: FASN (128150863); 3-oxoacyl-[acyl-carrier-protein] synthase II: OXSM (128146443).
(2) Acetoacetyl-[acp] <=> (3R)-3-Hydroxybutanoyl-[acyl-carrier protein]. (3R)-3-Hydroxybutanoyl-[acyl-carrier protein] + NADP+ <=> Acetoacetyl-[acp] + NADPH + H+ (R04533, EC 2.3.1.85, 1.1.1.-). Catalysed by fatty acid synthase, animal type: FASN; carbonyl reductase 4 / 3-oxoacyl-[acyl-carrier protein] reductase beta subunit: CBR4 (128137703).
(3) (3R)-3-Hydroxybutanoyl-[acyl-carrier protein] <=> But-2-enoyl-[acyl-carrier protein]. (3R)-3-Hydroxybutanoyl-[acyl-carrier protein] <=> But-2-enoyl-[acyl-carrier protein] + H2O (R04428, EC 2.3.1.85, 4.2.1.-). Catalysed by fatty acid synthase, animal type: FASN; 3-hydroxyacyl-thioester dehydratase, animal type: HTD2 (128136424).
(4) But-2-enoyl-[acyl-carrier protein] <=> Butyryl-[acp]. Butyryl-[acp] + NADP+ <=> But-2-enoyl-[acyl-carrier protein] + NADPH + H+ (R04430, EC 2.3.1.85, 1.3.1.-). Catalysed by fatty acid synthase, animal type: FASN; mitochondrial enoyl-[acyl-carrier protein] reductase / trans-2-enoyl-CoA reductase: MECR (128152892).
(5) Butyryl-[acp] + Malonyl-[acyl-carrier protein] => 3-Oxohexanoyl-[acp]. Butyryl-[acp] + Malonyl-[acyl-carrier protein] <=> 3-Oxohexanoyl-[acp] + CO2 + Acyl-carrier protein (R04952, EC 2.3.1.179, 2.3.1.85). Catalysed by fatty acid synthase, animal type: FASN; 3-oxoacyl-[acyl-carrier-protein] synthase II: OXSM.
(6) 3-Oxohexanoyl-[acp] <=> (3R)-3-Hydroxyhexanoyl-[acyl-carrier protein]. (3R)-3-Hydroxyhexanoyl-[acyl-carrier protein] + NADP+ <=> 3-Oxohexanoyl-[acp] + NADPH + H+ (R04953, EC 2.3.1.85, 1.1.1.-). Catalysed by fatty acid synthase, animal type: FASN; carbonyl reductase 4 / 3-oxoacyl-[acyl-carrier protein] reductase beta subunit: CBR4.
(7) (3R)-3-Hydroxyhexanoyl-[acyl-carrier protein] <=> trans-Hex-2-enoyl-[acp]. (3R)-3-Hydroxyhexanoyl-[acyl-carrier protein] <=> trans-Hex-2-enoyl-[acp] + H2O (R04954, EC 2.3.1.85, 4.2.1.-). Catalysed by fatty acid synthase, animal type: FASN; 3-hydroxyacyl-thioester dehydratase, animal type: HTD2.
(8) trans-Hex-2-enoyl-[acp] <=> Hexanoyl-[acp]. Hexanoyl-[acp] + NADP+ <=> trans-Hex-2-enoyl-[acp] + NADPH + H+ (R04956, EC 2.3.1.85, 1.3.1.-). Catalysed by fatty acid synthase, animal type: FASN; mitochondrial enoyl-[acyl-carrier protein] reductase / trans-2-enoyl-CoA reductase: MECR.
(9) Hexanoyl-[acp] + Malonyl-[acyl-carrier protein] => 3-Oxooctanoyl-[acp]. Hexanoyl-[acp] + Malonyl-[acyl-carrier protein] <=> 3-Oxooctanoyl-[acp] + CO2 + Acyl-carrier protein (R04957, EC 2.3.1.179, 2.3.1.85). Catalysed by fatty acid synthase, animal type: FASN; 3-oxoacyl-[acyl-carrier-protein] synthase II: OXSM.
(10) 3-Oxooctanoyl-[acp] <=> (3R)-3-Hydroxyoctanoyl-[acyl-carrier protein]. (3R)-3-Hydroxyoctanoyl-[acyl-carrier protein] + NADP+ <=> 3-Oxooctanoyl-[acp] + NADPH + H+ (R04536, EC 2.3.1.85, 1.1.1.-). Catalysed by fatty acid synthase, animal type: FASN; carbonyl reductase 4 / 3-oxoacyl-[acyl-carrier protein] reductase beta subunit: CBR4.
(11) (3R)-3-Hydroxyoctanoyl-[acyl-carrier protein] <=> trans-Oct-2-enoyl-[acp]. (3R)-3-Hydroxyoctanoyl-[acyl-carrier protein] <=> trans-Oct-2-enoyl-[acp] + H2O (R04537, EC 2.3.1.85, 4.2.1.-). Catalysed by fatty acid synthase, animal type: FASN; 3-hydroxyacyl-thioester dehydratase, animal type: HTD2.
(12) trans-Oct-2-enoyl-[acp] <=> Octanoyl-[acp]. Octanoyl-[acp] + NADP+ <=> trans-Oct-2-enoyl-[acp] + NADPH + H+ (R04959, EC 2.3.1.85, 1.3.1.-). Catalysed by fatty acid synthase, animal type: FASN; mitochondrial enoyl-[acyl-carrier protein] reductase / trans-2-enoyl-CoA reductase: MECR.
(13) Octanoyl-[acp] + Malonyl-[acyl-carrier protein] => 3-Oxodecanoyl-[acp]. Octanoyl-[acp] + Malonyl-[acyl-carrier protein] <=> 3-Oxodecanoyl-[acp] + CO2 + Acyl-carrier protein (R04960, EC 2.3.1.179, 2.3.1.85). Catalysed by fatty acid synthase, animal type: FASN; 3-oxoacyl-[acyl-carrier-protein] synthase II: OXSM.
(14) 3-Oxodecanoyl-[acp] <=> (3R)-3-Hydroxydecanoyl-[acyl-carrier protein]. (3R)-3-Hydroxydecanoyl-[acyl-carrier protein] + NADP+ <=> 3-Oxodecanoyl-[acp] + NADPH (R04534, EC 2.3.1.85, 1.1.1.-). Catalysed by fatty acid synthase, animal type: FASN; carbonyl reductase 4 / 3-oxoacyl-[acyl-carrier protein] reductase beta subunit: CBR4.
(15) (3R)-3-Hydroxydecanoyl-[acyl-carrier protein] <=> trans-Dec-2-enoyl-[acp]. (3R)-3-Hydroxydecanoyl-[acyl-carrier protein] <=> trans-Dec-2-enoyl-[acp] + H2O (R04535, EC 2.3.1.85, 4.2.1.-). Catalysed by fatty acid synthase, animal type: FASN; 3-hydroxyacyl-thioester dehydratase, animal type: HTD2.
(16) trans-Dec-2-enoyl-[acp] <=> Decanoyl-[acp]. Decanoyl-[acp] + NADP+ <=> trans-Dec-2-enoyl-[acp] + NADPH + H+ (R04962, EC 2.3.1.85, 1.3.1.-). Catalysed by fatty acid synthase, animal type: FASN; mitochondrial enoyl-[acyl-carrier protein] reductase / trans-2-enoyl-CoA reductase: MECR.
(17) Decanoyl-[acp] + Malonyl-[acyl-carrier protein] => 3-Oxododecanoyl-[acp]. Decanoyl-[acp] + Malonyl-[acyl-carrier protein] <=> 3-Oxododecanoyl-[acp] + CO2 + Acyl-carrier protein (R04963, EC 2.3.1.179, 2.3.1.85). Catalysed by fatty acid synthase, animal type: FASN; 3-oxoacyl-[acyl-carrier-protein] synthase II: OXSM.
(18) 3-Oxododecanoyl-[acp] <=> (3R)-3-Hydroxydodecanoyl-[acyl-carrier protein]. (3R)-3-Hydroxydodecanoyl-[acyl-carrier protein] + NADP+ <=> 3-Oxododecanoyl-[acp] + NADPH + H+ (R04964, EC 2.3.1.85, 1.1.1.-). Catalysed by fatty acid synthase, animal type: FASN; carbonyl reductase 4 / 3-oxoacyl-[acyl-carrier protein] reductase beta subunit: CBR4.
(19) (3R)-3-Hydroxydodecanoyl-[acyl-carrier protein] <=> trans-Dodec-2-enoyl-[acp]. (3R)-3-Hydroxydodecanoyl-[acyl-carrier protein] <=> trans-Dodec-2-enoyl-[acp] + H2O (R04965, EC 2.3.1.85, 4.2.1.-). Catalysed by fatty acid synthase, animal type: FASN; 3-hydroxyacyl-thioester dehydratase, animal type: HTD2.
(20) trans-Dodec-2-enoyl-[acp] <=> Dodecanoyl-[acyl-carrier protein]. Dodecanoyl-[acyl-carrier protein] + NADP+ <=> trans-Dodec-2-enoyl-[acp] + NADPH + H+ (R04725, EC 2.3.1.85, 1.3.1.-). Catalysed by fatty acid synthase, animal type: FASN; mitochondrial enoyl-[acyl-carrier protein] reductase / trans-2-enoyl-CoA reductase: MECR.
(21) Dodecanoyl-[acyl-carrier protein] + Malonyl-[acyl-carrier protein] => 3-Oxotetradecanoyl-[acp]. Dodecanoyl-[acyl-carrier protein] + Malonyl-[acyl-carrier protein] <=> 3-Oxotetradecanoyl-[acp] + CO2 + Acyl-carrier protein (R04726, EC 2.3.1.179, 2.3.1.85). Catalysed by fatty acid synthase, animal type: FASN; 3-oxoacyl-[acyl-carrier-protein] synthase II: OXSM.
(22) 3-Oxotetradecanoyl-[acp] <=> (3R)-3-Hydroxytetradecanoyl-[acyl-carrier protein]. (3R)-3-Hydroxytetradecanoyl-[acyl-carrier protein] + NADP+ <=> 3-Oxotetradecanoyl-[acp] + NADPH + H+ (R04566, EC 2.3.1.85, 1.1.1.-). Catalysed by fatty acid synthase, animal type: FASN; carbonyl reductase 4 / 3-oxoacyl-[acyl-carrier protein] reductase beta subunit: CBR4.
(23) (3R)-3-Hydroxytetradecanoyl-[acyl-carrier protein] <=> trans-Tetradec-2-enoyl-[acp]. (3R)-3-Hydroxytetradecanoyl-[acyl-carrier protein] <=> trans-Tetradec-2-enoyl-[acp] + H2O (R04568, EC 2.3.1.85, 4.2.1.-). Catalysed by fatty acid synthase, animal type: FASN; 3-hydroxyacyl-thioester dehydratase, animal type: HTD2.
(24) trans-Tetradec-2-enoyl-[acp] <=> Tetradecanoyl-[acp]. Tetradecanoyl-[acp] + NADP+ <=> trans-Tetradec-2-enoyl-[acp] + NADPH + H+ (R04967, EC 2.3.1.85, 1.3.1.-). Catalysed by fatty acid synthase, animal type: FASN; mitochondrial enoyl-[acyl-carrier protein] reductase / trans-2-enoyl-CoA reductase: MECR.
(25) Tetradecanoyl-[acp] + Malonyl-[acyl-carrier protein] => 3-Oxohexadecanoyl-[acp]. Tetradecanoyl-[acp] + Malonyl-[acyl-carrier protein] <=> 3-Oxohexadecanoyl-[acp] + CO2 + Acyl-carrier protein (R04968, EC 2.3.1.179, 2.3.1.85). Catalysed by fatty acid synthase, animal type: FASN; 3-oxoacyl-[acyl-carrier-protein] synthase II: OXSM.
(26) 3-Oxohexadecanoyl-[acp] <=> (3R)-3-Hydroxypalmitoyl-[acyl-carrier protein]. (3R)-3-Hydroxypalmitoyl-[acyl-carrier protein] + NADP+ <=> 3-Oxohexadecanoyl-[acp] + NADPH + H+ (R04543, EC 2.3.1.85, 1.1.1.-). Catalysed by fatty acid synthase, animal type: FASN; carbonyl reductase 4 / 3-oxoacyl-[acyl-carrier protein] reductase beta subunit: CBR4.
(27) (3R)-3-Hydroxypalmitoyl-[acyl-carrier protein] <=> trans-Hexadec-2-enoyl-[acp]. (3R)-3-Hydroxypalmitoyl-[acyl-carrier protein] <=> trans-Hexadec-2-enoyl-[acp] + H2O (R04544, EC 2.3.1.85, 4.2.1.-). Catalysed by fatty acid synthase, animal type: FASN; 3-hydroxyacyl-thioester dehydratase, animal type: HTD2.
(28) trans-Hexadec-2-enoyl-[acp] <=> Hexadecanoyl-[acp]. Hexadecanoyl-[acp] + NADP+ <=> trans-Hexadec-2-enoyl-[acp] + NADPH + H+ (R04970, EC 2.3.1.85, 1.3.1.-). Catalysed by fatty acid synthase, animal type: FASN; mitochondrial enoyl-[acyl-carrier protein] reductase / trans-2-enoyl-CoA reductase: MECR.

## Fatty acid biosynthesis, initiation (module M00082, complete in this genome)
(1) Acetyl-CoA <=> Malonyl-CoA. ATP + Acetyl-CoA + HCO3- <=> ADP + Orthophosphate + Malonyl-CoA (R00742, EC 6.4.1.2). Catalysed by acetyl-CoA carboxylase / biotin carboxylase 2: ACACB (128146253); acetyl-CoA carboxylase / biotin carboxylase 1: ACACA (128149329).
(2) Malonyl-CoA => Malonyl-[acyl-carrier protein]. Malonyl-CoA + Acyl-carrier protein <=> CoA + Malonyl-[acyl-carrier protein] (R01626, EC 2.3.1.39, 2.3.1.85). Catalysed by [acyl-carrier-protein] S-malonyltransferase: MCAT (128142738); fatty acid synthase, animal type: FASN.
(3) From the substrate of step 1: Acetyl-CoA => Acetyl-[acyl-carrier protein]. Acetyl-CoA + Acyl-carrier protein <=> CoA + Acetyl-[acyl-carrier protein] (R01624, EC 2.3.1.85). Catalysed by fatty acid synthase, animal type: FASN.
(4) Acetyl-[acyl-carrier protein] + Malonyl-[acyl-carrier protein] => Acetoacetyl-[acp]. Reaction R04355 (FASN, OXSM), as in step 1 of module M00083.

## Further reactions
Hexadecanoic acid => Palmitoyl-CoA. ATP + Hexadecanoic acid + CoA <=> AMP + Palmitoyl-CoA + Diphosphate (R01280, EC 6.2.1.3). Catalysed by long-chain-fatty-acid---CoA ligase: ACSL1 (128138555), ACSL5 (128147162), ACSL3 (128148749), ACSL4 (128153702), ACSL6 (128154992); long-chain-fatty-acid---CoA ligase: ACSBG2 (128148105), ACSBG1 (128150846).
Acyl-[acyl-carrier protein] + Malonyl-[acyl-carrier protein] => 3-Oxoacyl-[acyl-carrier protein]. Acyl-[acyl-carrier protein] + Malonyl-[acyl-carrier protein] <=> 3-Oxoacyl-[acyl-carrier protein] + CO2 + Acyl-carrier protein (R02768, EC 2.3.1.179). Catalysed by 3-oxoacyl-[acyl-carrier-protein] synthase II: OXSM.
3-Oxoacyl-[acyl-carrier protein] <=> (3R)-3-Hydroxyacyl-[acyl-carrier protein]. (3R)-3-Hydroxyacyl-[acyl-carrier protein] + NADP+ <=> 3-Oxoacyl-[acyl-carrier protein] + NADPH + H+ (R02767, EC 1.1.1.-). Catalysed by carbonyl reductase 4 / 3-oxoacyl-[acyl-carrier protein] reductase beta subunit: CBR4.
(3R)-3-Hydroxyacyl-[acyl-carrier protein] <=> trans-2,3-Dehydroacyl-[acyl-carrier protein]. (3R)-3-Hydroxyacyl-[acyl-carrier protein] <=> trans-2,3-Dehydroacyl-[acyl-carrier protein] + H2O (R10208, EC 4.2.1.-). Catalysed by 3-hydroxyacyl-thioester dehydratase, animal type: HTD2.
trans-2,3-Dehydroacyl-[acyl-carrier protein] <=> Acyl-[acyl-carrier protein]. Acyl-[acyl-carrier protein] + NADP+ <=> trans-2,3-Dehydroacyl-[acyl-carrier protein] + NADPH + H+ (R01404, EC 1.3.1.-). Catalysed by fatty acid synthase, animal type: FASN; mitochondrial enoyl-[acyl-carrier protein] reductase / trans-2-enoyl-CoA reductase: MECR.
Hexadecanoyl-[acp] + Malonyl-[acyl-carrier protein] => 3-Oxostearoyl-[acp]. Hexadecanoyl-[acp] + Malonyl-[acyl-carrier protein] <=> 3-Oxostearoyl-[acp] + Acyl-carrier protein + CO2 (R07762, EC 2.3.1.179). Catalysed by 3-oxoacyl-[acyl-carrier-protein] synthase II: OXSM.
Octanoyl-[acp] => Octanoic acid. Octanoyl-[acp] + H2O <=> Acyl-carrier protein + Octanoic acid (R08157, EC 3.1.2.21). Catalysed by medium-chain acyl-[acyl-carrier-protein] hydrolase: OLAH (128138734).
Decanoyl-[acp] => Decanoic acid. Decanoyl-[acp] + H2O <=> Acyl-carrier protein + Decanoic acid (R08158, EC 3.1.2.21). Catalysed by medium-chain acyl-[acyl-carrier-protein] hydrolase: OLAH.
Dodecanoyl-[acyl-carrier protein] => Dodecanoic acid. Dodecanoyl-[acyl-carrier protein] + H2O <=> Acyl-carrier protein + Dodecanoic acid (R04014, EC 3.1.2.21). Catalysed by medium-chain acyl-[acyl-carrier-protein] hydrolase: OLAH.
Tetradecanoyl-[acp] => Tetradecanoic acid. Tetradecanoyl-[acp] + H2O <=> Acyl-carrier protein + Tetradecanoic acid (R08159, EC 3.1.2.14). Catalysed by fatty acid synthase, animal type: FASN.
Hexadecanoyl-[acp] => Hexadecanoic acid. Hexadecanoyl-[acp] + H2O <=> Acyl-carrier protein + Hexadecanoic acid (R01706, EC 2.3.1.85). Catalysed by fatty acid synthase, animal type: FASN.
Malonyl-CoA + Acetyl-CoA => Long-chain fatty acid. Acetyl-CoA + n Malonyl-CoA + 2n NADPH + 2n H+ <=> Long-chain fatty acid + n CO2 + 2n NADP+ + (n+1) CoA + n H2O (R05188, EC 2.3.1.85). Catalysed by fatty acid synthase, animal type: FASN.
Long-chain fatty acid => Long-chain acyl-CoA. ATP + Long-chain fatty acid + CoA <=> AMP + Diphosphate + Long-chain acyl-CoA (R00390, EC 6.2.1.3). Catalysed by long-chain-fatty-acid---CoA ligase: ACSL1, ACSL5, ACSL3, ACSL4, ACSL6; long-chain-fatty-acid---CoA ligase: ACSBG2, ACSBG1.
Malonate => Malonyl-CoA. ATP + Malonate + CoA <=> AMP + Diphosphate + Malonyl-CoA (R12300, EC 6.2.1.76, 6.2.1.-). Catalysed by malonyl-CoA/methylmalonyl-CoA synthetase: ACSF3 (128145361).
Long-chain acyl-[acyl-carrier protein] => Long-chain fatty acid. Long-chain acyl-[acyl-carrier protein] + H2O <=> Acyl-carrier protein + Long-chain fatty acid (R12329, EC 3.1.2.21). Catalysed by medium-chain acyl-[acyl-carrier-protein] hydrolase: OLAH.

## Modules complete in this genome
beta-Oxidation, acyl-CoA synthesis (M00086)
Fatty acid biosynthesis, initiation (M00082)
Fatty acid biosynthesis, elongation (M00083)
